# Zymomonas mobilis subsp. mobilis NRRL B-1960

Carbohydrate-active enzymes of this genome, by CAZy family (locus or protein name [GenBank protein]).
Taxonomy ID: 120045
Lineage: cellular organisms; Bacteria; Pseudomonadati; Pseudomonadota; Alphaproteobacteria; Sphingomonadales; Zymomonadaceae; Zymomonas; Zymomonas mobilis
Glycoside Hydrolases (GH) in 13 proteins; GlycosylTransferases (GT) in 27 proteins; Carbohydrate Esterases (CE) in 2 proteins; Carbohydrate-Binding Modules (CBM) in 1 proteins

GH3
  B9T50_00315 [ART92676.1]
GH8
  B9T50_00705 [ART92747.1]
GH18+CE4+GT2
  B9T50_02700 [ART93110.1]
GH23
  B9T50_08025 [ART94058.1]
  B9T50_00245 [ART92664.1]
  B9T50_02400 [ART93054.1]
GH32
  B9T50_01345 [ART92863.1]
GH35
  B9T50_01535 [ART92897.1]
GH68
  B9T50_04010 [ART93348.1]
  B9T50_04005 [ART93347.1]
GH103
  B9T50_00700 [ART92746.1]
GH108
  B9T50_01395 [ART92872.1]
GH186
  B9T50_01530 [ART92896.1]
GT2
  B9T50_05150 [ART93551.1]
  B9T50_02265 [ART93031.1]
  B9T50_01320 [ART92860.1]
  B9T50_01525 [ART92895.1]
  B9T50_01690 [ART92924.1]
  B9T50_02260 [ART93030.1]
  B9T50_03420 [ART93243.1]
  B9T50_00720 [ART92750.1]
GT4
  B9T50_01510 [ART92894.1]
  B9T50_02250 [ART93028.1]
  B9T50_05815 [ART93678.1]
  B9T50_04300 [ART93402.1]
  B9T50_06780 [ART93839.1]
  B9T50_00015 [ART92626.1]
GT21
  B9T50_01215 [ART92841.1]
GT22
  B9T50_01785 [ART92942.1]
GT28
  B9T50_01860 [ART92954.1]
GT32
  B9T50_03090 [ART93182.1]
GT51
  B9T50_01275 [ART92853.1]
  B9T50_04760 [ART93481.1]
  B9T50_03440 [ART93247.1]
GT107
  B9T50_04295 [ART93401.1]
GT111
  B9T50_02270 [ART93032.1]
GT119
  B9T50_04070 [ART93359.1]
  B9T50_01865 (FtsW) [ART92955.1]
GTnc
  B9T50_02810 [ART93130.1]
CE9
  B9T50_01265 [ART92851.1]
CBM50+CBM50
  B9T50_01155 [ART92830.1]